KEGG_RIBULOSE-PHOSPHATE_3-EPIMERASE
Populus trichocarpa, PlantGSEA

ribulose-phosphate 3-epimerase

Genes (3):
- Potri.001G332700
- Potri.015G062100
- Potri.T115200
